# Photosynthesis > photophosphorylation > linear electron flow > ferredoxin electron carrier activities

Organism: Citrus clementina
Source: MapMan bin assignment (PLAZA 5.0)

Photosynthesis > photophosphorylation > linear electron flow > ferredoxin electron carrier activities > NADP-reduction-targeted ferredoxin (Fd) (5):
Ciclev10003356m.g, LOC18034913, LOC18041845, LOC18050406, LOC18051312

Photosynthesis > photophosphorylation > linear electron flow > ferredoxin electron carrier activities > non-NADP-reduction-targeted ferredoxin (FdC) (2):
- LOC18033147 (ferredoxin)
- LOC18044482 (ferredoxin-2)

Identifier: 1.1.5.1
Parent bin: Photosynthesis > photophosphorylation > linear electron flow
Child terms with annotated genes: Photosynthesis > photophosphorylation > linear electron flow > ferredoxin electron carrier activities > NADP-reduction-targeted ferredoxin (Fd) (5); Photosynthesis > photophosphorylation > linear electron flow > ferredoxin electron carrier activities > non-NADP-reduction-targeted ferredoxin (FdC) (2)
